Glycine cleavage in Nesterenkonia pannonica DSM 29786

Genome GCF_019575955.1 (Actinomycetota); 2 of 5 orthologous groups present.

- GcvT, Glycine cleavage system protein T (aminomethyltransferase) (COG0404; EC 2.1.2.10): K0H76_RS09605 (WP_258935276.1, 130 aa), K0H76_RS09610 (WP_258935277.1, 80 aa), K0H76_RS09615 (WP_258935278.1, 209 aa)
  N(6)-[(R)-S(8)-aminomethyldihydrolipoyl]-L-lysyl-[protein] + (6S)-5,6,7,8-tetrahydrofolate = N(6)-[(R)-dihydrolipoyl]-L-lysyl-[protein] + (6R)-5,10-methylene-5,6,7,8-tetrahydrofolate + NH4(+)
- Lpd, Dihydrolipoyl dehydrogenase (COG1249; EC 1.8.1.4): K0H76_RS09165 (WP_258935369.1, 62 aa), K0H76_RS09170 (WP_258935216.1, 140 aa)
  N(6)-[(R)-dihydrolipoyl]-L-lysyl-[protein] + NAD(+) = N(6)-[(R)-lipoyl]-L-lysyl-[protein] + NADH + H(+)
Not found in this genome: GcvP1 (COG0403), GcvP2 (COG1003), GcvH (COG0509)
